FAD biosynthesis in Canicola haemoglobinophilus

Class: Cofactor biosynthesis. Proteins placed by automatic annotation (unreviewed entries).

Sub-pathway: FAD from FMN
Step 1 of 1: FAD synthase (EC 2.7.7.2); riboflavin kinase (EC 2.7.1.26). Genes: ribF (NCTC1659_01146, A0A1V4B2D1)
  FMN + ATP + H(+) = FAD + diphosphate [RHEA:17237]
  riboflavin + ATP = FMN + ADP + H(+) [RHEA:14357]
